Organism: Chlamydomonas reinhardtii
Source: MapMan bin assignment (PLAZA 5.0)

Genes assigned to this bin (1):
- CHLRE_03g207825v5 (uncharacterized protein)

MapMan bin: Protein biosynthesis > translation initiation > Pre-Initiation Complex (PIC) module > eIF2 Met-tRNA binding factor activity > eIF2-GDP recycling complex (eIF2B) > component eIF2B-gamma
Identifier: 17.4.1.2.3.3
Parent bin: Protein biosynthesis > translation initiation > Pre-Initiation Complex (PIC) module > eIF2 Met-tRNA binding factor activity > eIF2-GDP recycling complex (eIF2B)
